Pathway: Protein export - Aerococcus loyolae
KEGG pathway aloy03060
Organism: Aerococcus loyolae (Prokaryotes > Bacteria > Bacilli > Aerococcus)
Projected from a reference pathway through KEGG orthologs, so not all of it need apply to this organism.
Class: Genetic Information Processing > Folding, sorting and degradation

The protein export is the active transport of proteins from the cytoplasm to the exterior of the cell, or to the periplasmic compartment in Gram-negative bacteria. The sec dependent pathway is the general protein export system that transports newly synthesized proteins into or across the cell membrane. The translocation channel is formed from a conserved trimeric membrane protein complex, called the Sec61/SecY complex. The twin-arginine translocation (Tat) pathway is another protein transport system that transports folded proteins in bacteria, archaea, and chloroplasts. Many Tat systems comprise three functionally different membrane proteins, TatA, TatB, and TatC, but TatA and TatE seem to have overlapping functions, with TatA having by far the more important role.

Genes
  secY2 (CJ190_006015): accessory Sec system protein translocase subunit SecY2 [K03076]
  secY (CJ190_007115): preprotein translocase subunit SecY [K03076]
  secE (CJ190_007810): preprotein translocase subunit SecE [K03073]
  secG (CJ190_003660): preprotein translocase subunit SecG [K03075]
  yajC (CJ190_002550): preprotein translocase subunit YajC [K03210]
  yidC (CJ190_003115): membrane protein insertase YidC [K03217]
  yidC (CJ190_009185): membrane protein insertase YidC [K03217]
  secA (CJ190_001190): preprotein translocase subunit SecA [K03070; EC 7.4.2.8]
  secA2 (CJ190_005995): accessory Sec system translocase SecA2 [K03070; EC 7.4.2.8]
  ffh (CJ190_002380): signal recognition particle protein [K03106; EC 3.6.5.4]
  ftsY (CJ190_002370): signal recognition particle-docking protein FtsY [K03110]
  lepB (CJ190_004435): signal peptidase I [K03100; EC 3.4.21.89]
  lspA (CJ190_004140): signal peptidase II [K03101; EC 3.4.23.36]
